L-methionine biosynthesis via de novo pathway in Bacteroides stercorirosoris

Class: Amino-acid biosynthesis. Proteins placed by automatic annotation (unreviewed entries).

Sub-pathway: L-homoserine from L-aspartate
Step 1 of 3: aspartate kinase (EC 2.7.2.4). Genes: SAMN05444350_116131 (A0A1M6GYD9)
  L-aspartate + ATP = 4-phospho-L-aspartate + ADP [RHEA:23776]
Step 1 of 3: aspartate kinase (EC 2.7.2.4); homoserine dehydrogenase (EC 1.1.1.3). Genes: SAMN05444350_13218 (A0A1M6JUM3)
  L-aspartate + ATP = 4-phospho-L-aspartate + ADP [RHEA:23776]
  L-homoserine + NAD(+) = L-aspartate 4-semialdehyde + NADH + H(+) [RHEA:15757]
  L-homoserine + NADP(+) = L-aspartate 4-semialdehyde + NADPH + H(+) [RHEA:15761]
Step 2 of 3: aspartate-semialdehyde dehydrogenase (EC 1.2.1.11). Genes: asd (SAMN05444350_10759, A0A1M6DQ96)
  L-aspartate 4-semialdehyde + phosphate + NADP(+) = 4-phospho-L-aspartate + NADPH + H(+) [RHEA:24284]

Sub-pathway: L-methionine from L-homocysteine (MetH route)
Step 1 of 1: methionine synthase (EC 2.1.1.13). Genes: SAMN05444350_11935 (A0A1M6HQJ2)
  (6S)-5-methyl-5,6,7,8-tetrahydrofolate + L-homocysteine = (6S)-5,6,7,8-tetrahydrofolate + L-methionine [RHEA:11172]

Sub-pathway: O-acetyl-L-homoserine from L-homoserine
Step 1 of 1: homoserine O-acetyltransferase (EC 2.3.1.31). Genes: metAA (SAMN05444350_1393, A0A1M6KMX7)
  L-homoserine + acetyl-CoA = O-acetyl-L-homoserine + CoA [RHEA:13701]
